Propanoate degradation in Trichormus variabilis ATCC 29413

Class: Organic acid metabolism. Proteins placed by automatic annotation (unreviewed entries).

Member: aconitate hydratase (EC 4.2.1.3); 2-methylisocitrate dehydratase (EC 4.2.1.99). Genes: Ava_0569 (Q3MFP3)
  citrate = D-threo-isocitrate [RHEA:10336]
  (2S,3R)-3-hydroxybutane-1,2,3-tricarboxylate = 2-methyl-cis-aconitate + H2O [RHEA:17941]
